phosphatidylinositol biosynthesis II (eukaryotes)

Organism: Zea mays M162W
Source: MaizeGDB_E2P2_M162W E2P2 pathway table (computationally predicted pathway/genome database)

Reaction steps:
1. a CDP-diacylglycerol + myo-inositol => a 1-phosphatidyl-1D-myo-inositol + CMP + H+ (EC 2.7.8.11; 2.7.8.11-RXN)
   enzyme: CDP-diacylglycerol--inositol 3-phosphatidyltransferase, encoded by Zm00033ab291240, Zm00033ab412330

Genes (2): Zm00033ab291240, Zm00033ab412330

Identifier: PWY-7625
Synonyms: L-1-phosphatidyl-inositol biosynthesis II (eukaryotes)
Pathway class: Phosphatidylinositol Biosynthesis
Linked pathways: a CDP-diacylglycerol -> CDP-diacylglycerol biosynthesis I; myo-inositol -> myo-inositol biosynthesis
Evidence in the reference record: computational

Summary (from the reference record of this pathway):
L-1-phosphatidylinositols (PI) are glycerophospholipids that serve as a a minor component in the cytosolic side of eukaryotic cell membranes. Phosphatidylinositol lipids are known as inositides or phosphoinositides. The most common fatty acids of mammalian phosphatidylinositols are stearate in the sn-1 position and arachidonate in the sn-2 position. In eukaryotes PI is synthsized from myo-inositol and a CDP-diacylglycerol in a single step, catalyzed by the enzyme phosphatidylinositol synthase. Bacteria do not possess this enzyme. Instead, they use two enzymes - phosphatidylinositol phosphate synthase, which uses 1D-myo-inositol 3-monophosphate rather than myo-inositol as a substrate, and a phosphatase (see phosphatidylinositol biosynthesis I (bacteria)) [PMID 20798167].
